Organism: Oryza alta
Source: MapMan bin assignment (PLAZA 5.0)

Glucan, water dikinase (6):
GWHGAZTO038608, GWHGAZTO038396, GWHGAZTO038613, GWHGAZTO087311, GWHGAZTO087151, GWHGAZTO087312

Phosphoglucan, water dikinase (2):
GWHGAZTO066349, GWHGAZTO014485

Dikinase regulator (2):
GWHGAZTO021986, GWHGAZTO000350

MapMan bin: Carbohydrate metabolism > starch metabolism > degradation > phosphorylation
Identifier: 3.2.3.1
Parent bin: Carbohydrate metabolism > starch metabolism > degradation
Child terms with annotated genes: Carbohydrate metabolism > starch metabolism > degradation > phosphorylation > glucan, water dikinase (GWD) (6); Carbohydrate metabolism > starch metabolism > degradation > phosphorylation > phosphoglucan, water dikinase (PWD) (2); Carbohydrate metabolism > starch metabolism > degradation > phosphorylation > dikinase regulator (ESV1) (2)
